Organism: Paenibacillus methanolicus. Proteins placed by automatic annotation (unreviewed entries).

Sub-pathway: (S)-lactate from pyruvate
Step 1 of 1: L-lactate dehydrogenase (EC 1.1.1.27). Genes: ldh (BCM02_101693, A0A5S5CKS4)
  (S)-lactate + NAD(+) = pyruvate + NADH + H(+) [RHEA:23444]

Pathway: pyruvate fermentation to lactate (fermentation) in Paenibacillus methanolicus.
